# CLLU1
Organism: Homo sapiens
Evidence: text mining, prediction, high-throughput screens or automatic expansion of pathway diagrams; not curated as such by hand
Identifier: Q5K131
Protein name: Chronic lymphocytic leukemia up-regulated protein 1

Text-mined or predicted regulation:
- Transcription factors without a cited paper, each regulates transcription of CLLU1: BATF, BCL11A, EBF1, EGR1, EP300, MEF2A, MEF2C, PAX5, POU2F2, SP1, SPI1, TBP, TCF12, USF2, YY1, ZEB1 [ENCODE-distal]; ZNF766 [ReMap, DoRothEA confidence D]